Organism: Sanguibacter keddieii DSM 10542. Proteins placed by automatic annotation (unreviewed entries).

Member: glycerol-3-phosphate dehydrogenase [NAD(P)(+)] (EC 1.1.1.94); glycerol-3-phosphate dehydrogenase (NAD(+)) (EC 1.1.1.8). Genes: gpsA (Sked_11140, D1BDJ6)
  sn-glycerol 3-phosphate + NAD(+) = dihydroxyacetone phosphate + NADH + H(+) [RHEA:11092]
  sn-glycerol 3-phosphate + NADP(+) = dihydroxyacetone phosphate + NADPH + H(+) [RHEA:11096]

Pathway: glycerophospholipid metabolism (membrane lipid metabolism) in Sanguibacter keddieii DSM 10542.
